MapMan bin: Phytohormone action > strigolactone
Species: Trifolium pratense
Database: MapMan bin assignment (PLAZA 5.0)
Identifier: 11.9
Parent bin: Phytohormone action
Child terms with annotated genes: Phytohormone action > strigolactone > biosynthesis (6); Phytohormone action > strigolactone > perception and signal transduction (13)

Phytohormone action > strigolactone > biosynthesis (6):
TPR.G13077 TPR.G15106 TPR.G19108 TPR.G3587 TPR.G39056 TPR.G39066

Phytohormone action > strigolactone > perception and signal transduction (13):
TPR.G10381 TPR.G11215 TPR.G11939 TPR.G17256 TPR.G19788 TPR.G21170 TPR.G29604 TPR.G31452 TPR.G31861 TPR.G3785 TPR.G4345 TPR.G5360 TPR.G5385
